A KEGG organism pathway
Organism: Oricola thermophila (Prokaryotes > Bacteria > Alphaproteobacteria > Oricola)
Genes are placed on KEGG's reference pathway by orthology. The organism may not use every step.

Reaction sequence 1:
1) Propanoyl-CoA => (S)-Methylmalonyl-CoA. ATP + Propanoyl-CoA + HCO3- <=> ADP + Orthophosphate + (S)-Methylmalonyl-CoA (R01859, EC 6.4.1.3). Catalysed by propionyl-CoA carboxylase alpha subunit: HTY61_02995; propionyl-CoA carboxylase beta subunit: HTY61_02980.
2) (S)-Methylmalonyl-CoA <=> (R)-Methylmalonyl-CoA. (R)-Methylmalonyl-CoA <=> (S)-Methylmalonyl-CoA (R02765, EC 5.1.99.1). Catalysed by methylmalonyl-CoA/ethylmalonyl-CoA epimerase: mce (HTY61_05570).
3) (R)-Methylmalonyl-CoA <=> Succinyl-CoA (R00833, EC 5.4.99.2). Catalysed by methylmalonyl-CoA mutase: scpA (HTY61_03000).

Reaction sequence 2 (genes listed for only part of it):
1) L-Leucine <=> 4-Methyl-2-oxopentanoate. L-Leucine + 2-Oxoglutarate <=> 4-Methyl-2-oxopentanoate + L-Glutamate (R01090, EC 2.6.1.42). Catalysed by branched-chain amino acid aminotransferase: HTY61_00885, HTY61_09635.
2) 4-Methyl-2-oxopentanoate + Enzyme N6-(lipoyl)lysine => [Dihydrolipoyllysine-residue (2-methylpropanoyl)transferase] S-(3-methylbutanoyl)dihydrolipoyllysine. 4-Methyl-2-oxopentanoate + Thiamin diphosphate <=> 3-Methyl-1-hydroxybutyl-ThPP + CO2 (R07601, EC 1.2.4.4). Catalysed by 2-oxoisovalerate dehydrogenase E1 component: HTY61_03275. Then: 3-Methyl-1-hydroxybutyl-ThPP + Enzyme N6-(lipoyl)lysine <=> [Dihydrolipoyllysine-residue (2-methylpropanoyl)transferase] S-(3-methylbutanoyl)dihydrolipoyllysine + Thiamin diphosphate (R07602, EC 1.2.4.4). Catalysed by 2-oxoisovalerate dehydrogenase E1 component: HTY61_03275.
3) [Dihydrolipoyllysine-residue (2-methylpropanoyl)transferase] S-(3-methylbutanoyl)dihydrolipoyllysine => 3-Methylbutanoyl-CoA + Enzyme N6-(dihydrolipoyl)lysine. Reaction R04097. No gene is listed for this step.
4) Enzyme N6-(dihydrolipoyl)lysine => Enzyme N6-(lipoyl)lysine. Enzyme N6-(dihydrolipoyl)lysine + NAD+ <=> Enzyme N6-(lipoyl)lysine + NADH + H+ (R07618, EC 1.8.1.4). Catalysed by dihydrolipoyl dehydrogenase: lpdA (HTY61_06800), HTY61_16600.
5) From the product of step 3: 3-Methylbutanoyl-CoA => 3-Methylcrotonyl-CoA. 3-Methylbutanoyl-CoA + FAD <=> 3-Methylcrotonyl-CoA + FADH2 (R04095, EC 1.3.8.4). Catalysed by isovaleryl-CoA dehydrogenase: HTY61_00250.
6) 3-Methylcrotonyl-CoA => 3-Methylglutaconyl-CoA. ATP + 3-Methylcrotonyl-CoA + HCO3- <=> ADP + Orthophosphate + 3-Methylglutaconyl-CoA (R04138, EC 6.4.1.4). Catalysed by 3-methylcrotonyl-CoA carboxylase alpha subunit: HTY61_00265; 3-methylcrotonyl-CoA carboxylase beta subunit: HTY61_00260.
7) 3-Methylglutaconyl-CoA <=> (S)-3-Hydroxy-3-methylglutaryl-CoA. (S)-3-Hydroxy-3-methylglutaryl-CoA <=> 3-Methylglutaconyl-CoA + H2O (R02085, EC 4.2.1.18). Catalysed by methylglutaconyl-CoA hydratase: HTY61_00280.
8) (S)-3-Hydroxy-3-methylglutaryl-CoA => Acetoacetate. (S)-3-Hydroxy-3-methylglutaryl-CoA <=> Acetyl-CoA + Acetoacetate (R01360, EC 4.1.3.4). Catalysed by hydroxymethylglutaryl-CoA lyase: HTY61_00275.

Further reactions:
- L-Leucine <=> 4-Methyl-2-oxopentanoate. L-Leucine + H2O + NAD+ <=> 4-Methyl-2-oxopentanoate + Ammonia + NADH + H+ (R01088, EC 1.4.1.9). Catalysed by leucine dehydrogenase: HTY61_16705.
- 3-Methyl-2-oxobutanoic acid + Thiamin diphosphate => 2-Methyl-1-hydroxypropyl-ThPP. 3-Methyl-2-oxobutanoic acid + Thiamin diphosphate <=> 2-Methyl-1-hydroxypropyl-ThPP + CO2 (R07599, EC 1.2.4.4). Catalysed by 2-oxoisovalerate dehydrogenase E1 component: HTY61_03275.
- 2-Methyl-1-hydroxypropyl-ThPP + Enzyme N6-(lipoyl)lysine <=> [Dihydrolipoyllysine-residue (2-methylpropanoyl)transferase] S-(2-methylpropanoyl)dihydrolipoyllysine + Thiamin diphosphate (R07600, EC 1.2.4.4). Catalysed by 2-oxoisovalerate dehydrogenase E1 component: HTY61_03275.
- (S)-3-Methyl-2-oxopentanoic acid + Thiamin diphosphate => 2-Methyl-1-hydroxybutyl-ThPP. (S)-3-Methyl-2-oxopentanoic acid + Thiamin diphosphate <=> 2-Methyl-1-hydroxybutyl-ThPP + CO2 (R07603, EC 1.2.4.4). Catalysed by 2-oxoisovalerate dehydrogenase E1 component: HTY61_03275.
- Enzyme N6-(lipoyl)lysine + 2-Methyl-1-hydroxybutyl-ThPP => [Dihydrolipoyllysine-residue (2-methylpropanoyl)transferase] S-(2-methylbutanoyl)dihydrolipoyllysine + Thiamin diphosphate. 2-Methyl-1-hydroxybutyl-ThPP + Enzyme N6-(lipoyl)lysine <=> [Dihydrolipoyllysine-residue (2-methylpropanoyl)transferase] S-(2-methylbutanoyl)dihydrolipoyllysine + Thiamin diphosphate (R07604, EC 1.2.4.4). Catalysed by 2-oxoisovalerate dehydrogenase E1 component: HTY61_03275.
- (S)-2-Methylbutanoyl-CoA => 2-Methylbut-2-enoyl-CoA. (S)-2-Methylbutanoyl-CoA + Acceptor <=> 2-Methylbut-2-enoyl-CoA + Reduced acceptor (R03172, EC 1.3.8.1). Catalysed by butyryl-CoA dehydrogenase: HTY61_17845.
- 2-Methylbut-2-enoyl-CoA => (2S,3S)-3-Hydroxy-2-methylbutanoyl-CoA. (2S,3S)-3-Hydroxy-2-methylbutanoyl-CoA <=> 2-Methylbut-2-enoyl-CoA + H2O (R04204, EC 4.2.1.17). Catalysed by enoyl-CoA hydratase: HTY61_00170, HTY61_14170; 3-hydroxyacyl-CoA dehydrogenase / enoyl-CoA hydratase / 3-hydroxybutyryl-CoA epimerase: HTY61_13170.
- (2S,3S)-3-Hydroxy-2-methylbutanoyl-CoA <=> 2-Methylacetoacetyl-CoA. (2S,3S)-3-Hydroxy-2-methylbutanoyl-CoA + NAD+ <=> 2-Methylacetoacetyl-CoA + NADH + H+ (R04203, EC 1.1.1.35). Catalysed by 3-hydroxyacyl-CoA dehydrogenase / enoyl-CoA hydratase / 3-hydroxybutyryl-CoA epimerase: HTY61_13170.
- Acetyl-CoA <=> Acetoacetyl-CoA. 2 Acetyl-CoA <=> CoA + Acetoacetyl-CoA (R00238, EC 2.3.1.9). Catalysed by acetyl-CoA C-acetyltransferase: HTY61_00410, HTY61_07410, HTY61_13160, HTY61_17455.
- 2-Methylpropanoyl-CoA => 2-Methylprop-2-enoyl-CoA. 2-Methylpropanoyl-CoA + Acceptor <=> 2-Methylprop-2-enoyl-CoA + Reduced acceptor (R02661, EC 1.3.8.1). Catalysed by butyryl-CoA dehydrogenase: HTY61_17845.
- 2-Methylprop-2-enoyl-CoA => (S)-3-Hydroxyisobutyryl-CoA. 2-Methylprop-2-enoyl-CoA + H2O <=> (S)-3-Hydroxyisobutyryl-CoA (R04224, EC 4.2.1.17). Catalysed by enoyl-CoA hydratase: HTY61_00170, HTY61_14170; 3-hydroxyacyl-CoA dehydrogenase / enoyl-CoA hydratase / 3-hydroxybutyryl-CoA epimerase: HTY61_13170.
- (S)-3-Hydroxyisobutyrate <=> (S)-Methylmalonate semialdehyde. (S)-3-Hydroxyisobutyrate + NAD+ <=> (S)-Methylmalonate semialdehyde + NADH + H+ (R05066, EC 1.1.1.31). Catalysed by 3-hydroxyisobutyrate dehydrogenase: mmsB (HTY61_00175).
- (S)-Methylmalonate semialdehyde => Methylmalonate. (S)-Methylmalonate semialdehyde + NAD+ + H2O <=> Methylmalonate + NADH + H+ (R03869, EC 1.2.1.3). Catalysed by aldehyde dehydrogenase (NAD+): HTY61_05285, HTY61_07475, HTY61_08405, HTY61_12915, HTY61_14255.
- 3-Methylcrotonyl-CoA <=> 3-Hydroxyisovaleryl-CoA. 3-Hydroxyisovaleryl-CoA <=> 3-Methylcrotonyl-CoA + H2O (R04137, EC 4.2.1.17). Catalysed by enoyl-CoA hydratase: HTY61_00170, HTY61_14170; 3-hydroxyacyl-CoA dehydrogenase / enoyl-CoA hydratase / 3-hydroxybutyryl-CoA epimerase: HTY61_13170.
- Acetoacetate => Acetoacetyl-CoA. ATP + Acetoacetate + CoA <=> AMP + Diphosphate + Acetoacetyl-CoA (R01357, EC 6.2.1.16). Catalysed by acetoacetyl-CoA synthetase: HTY61_12780.
- L-Valine <=> 3-Methyl-2-oxobutanoic acid. L-Valine + 2-Oxoglutarate <=> 3-Methyl-2-oxobutanoic acid + L-Glutamate (R01214, EC 2.6.1.42). Catalysed by branched-chain amino acid aminotransferase: HTY61_00885, HTY61_09635.
- L-Valine <=> 3-Methyl-2-oxobutanoic acid. L-Valine + H2O + NAD+ <=> 3-Methyl-2-oxobutanoic acid + Ammonia + NADH + H+ (R01434, EC 1.4.1.9). Catalysed by leucine dehydrogenase: HTY61_16705.
- 2-Methyl-3-oxopropanoate => Propanoyl-CoA. 2-Methyl-3-oxopropanoate + CoA + NAD+ <=> Propanoyl-CoA + CO2 + NADH + H+ (R00922, EC 1.2.1.27). Catalysed by malonate-semialdehyde dehydrogenase (acetylating) / methylmalonate-semialdehyde dehydrogenase: HTY61_00190, HTY61_03215.
- L-Isoleucine <=> (S)-3-Methyl-2-oxopentanoic acid. L-Isoleucine + 2-Oxoglutarate <=> (S)-3-Methyl-2-oxopentanoic acid + L-Glutamate (R02199, EC 2.6.1.42). Catalysed by branched-chain amino acid aminotransferase: HTY61_00885, HTY61_09635.
- L-3-Aminoisobutanoate <=> (S)-Methylmalonate semialdehyde. L-Alanine + (S)-Methylmalonate semialdehyde <=> Pyruvate + L-3-Aminoisobutanoate (R04187, EC 2.6.1.18). Catalysed by beta-alanine--pyruvate transaminase: HTY61_03210.

Other genes on the map:
- HTY61_03735: NAD(P)-dependent oxidoreductase
- pcaF (HTY61_11450): 3-oxoadipyl-CoA thiolase [K07823; EC 2.3.1.174]

Name of this pathway: Valine, leucine and isoleucine degradation - Oricola thermophila
KEGG pathway orm00280
Class: Metabolism > Amino acid metabolism

Modules complete in this genome:
- Propanoyl-CoA metabolism, propanoyl-CoA => succinyl-CoA (M00741)
